Organism: Aquabacterium soli. Proteins placed by automatic annotation (unreviewed entries).

Member: enoyl-[acyl-carrier-protein] reductase (NADH) (EC 1.3.1.9). Genes: fabI (EIP75_02780, A0A426VFX7)
  a 2,3-saturated acyl-[ACP] + NAD(+) = a (2E)-enoyl-[ACP] + NADH + H(+) [RHEA:10240]
Member: beta-ketoacyl-[acyl-carrier-protein] synthase III (EC 2.3.1.180). Genes: fabH (EIP75_12305, A0A426VBP2)
  malonyl-[ACP] + acetyl-CoA + H(+) = 3-oxobutanoyl-[ACP] + CO2 + CoA [RHEA:12080]
Member: 3-oxoacyl-[acyl-carrier-protein] reductase (EC 1.1.1.100). Genes: fabG (EIP75_12315, A0A426VBM3)
  a (3R)-hydroxyacyl-[ACP] + NADP(+) = a 3-oxoacyl-[ACP] + NADPH + H(+) [RHEA:17397]
Member: beta-ketoacyl-[acyl-carrier-protein] synthase I (EC 2.3.1.41); beta-ketoacyl-[acyl-carrier-protein] synthase II (EC 2.3.1.179). Genes: fabF (EIP75_12325, A0A426VB91)
  a fatty acyl-[ACP] + malonyl-[ACP] + H(+) = a 3-oxoacyl-[ACP] + holo-[ACP] + CO2 [RHEA:22836]
  (9Z)-hexadecenoyl-[ACP] + malonyl-[ACP] + H(+) = 3-oxo-(11Z)-octadecenoyl-[ACP] + holo-[ACP] + CO2 [RHEA:55040]
Other members. Genes: EIP75_10925 (A0A3R8S240), acpP (EIP75_12320, A0A426VBF9), acpP (EIP75_06150, A0A426VE48)

Pathway: fatty acid biosynthesis (lipid metabolism) in Aquabacterium soli.
